Lipid metabolism > fatty acid biosynthesis > fatty acid desaturation > trans-delta-3-hexadecenoic acid phosphatidylglycerol desaturase (FAD4)
Actinidia chinensis, MapMan bin assignment (PLAZA 5.0)

Identifier: 5.1.7.4
Parent bin: Lipid metabolism > fatty acid biosynthesis > fatty acid desaturation

Genes assigned to this bin (1):
- Actinidia09908
